Sphingolipid metabolism in Melanomma pulvis-pyrius CBS 109.77

Class: Lipid metabolism. Proteins placed by automatic annotation (unreviewed entries).

Member: sphingolipid 4-desaturase (EC 1.14.19.17). Genes: K505DRAFT_291389 (A0A6A6XXU0)
  an N-acylsphinganine + 2 Fe(II)-[cytochrome b5] + O2 + 2 H(+) = an N-acylsphing-4-enine + 2 Fe(III)-[cytochrome b5] + 2 H2O [RHEA:46544]
Other members. Genes: K505DRAFT_354415 (A0A6A6WR17), K505DRAFT_249761 (A0A6A6X4M3), K505DRAFT_265688 (A0A6A6XSP1)
